# RNA processing > mRNA silencing > miRNA pathway > DCL1-HYL1 miRNA biogenesis complex > component SERRATE

Organism: Lonicera japonica
Source: MapMan bin assignment (PLAZA 5.0)

Genes assigned to this bin (1):
- Lj1A274G37

Identifier: 16.9.2.1.3
Parent bin: RNA processing > mRNA silencing > miRNA pathway > DCL1-HYL1 miRNA biogenesis complex
